Lysine degradation - Shouchella clausii
KEGG pathway bcl00310
Organism: Shouchella clausii (Prokaryotes > Bacteria > Bacilli > Shouchella)
Genes are placed on KEGG's reference pathway by orthology. The organism may not use every step.
Class: Metabolism > Amino acid metabolism

Reactions
- 5-Oxopentanoate <=> Glutarate. 5-Oxopentanoate + NAD+ + H2O <=> Glutarate + NADH + H+ (R02401, EC 1.2.1.20). Catalysed by succinate-semialdehyde dehydrogenase / glutarate-semialdehyde dehydrogenase: ABC0331, gabD (ABC1452).
- (S)-2-Hydroxyglutarate => 2-Oxoglutarate. (S)-2-Hydroxyglutarate + Quinone <=> 2-Oxoglutarate + Hydroquinone (R12217, EC 1.1.5.13). Catalysed by (S)-2-hydroxyglutarate dehydrogenase: ABC4035.
- Acetoacetyl-CoA => Acetyl-CoA. 2 Acetyl-CoA <=> CoA + Acetoacetyl-CoA (R00238, EC 2.3.1.9). Catalysed by acetyl-CoA C-acetyltransferase: ABC0345, ABC3617, mmgA (ABC3891).
- L-Lysine <=> D-Lysine (R00460, EC 5.1.1.10). Catalysed by amino-acid racemase: racX (ABC3598).
- [Dihydrolipoyllysine-residue succinyltransferase] S-glutaryldihydrolipoyllysine => Glutaryl-CoA. Glutaryl-CoA + Enzyme N6-(dihydrolipoyl)lysine <=> CoA + [Dihydrolipoyllysine-residue succinyltransferase] S-glutaryldihydrolipoyllysine (R02571, EC 2.3.1.61). Catalysed by 2-oxoglutarate dehydrogenase E2 component (dihydrolipoamide succinyltransferase): odhB (ABC2113).
- Enzyme N6-(dihydrolipoyl)lysine => Enzyme N6-(lipoyl)lysine. Enzyme N6-(dihydrolipoyl)lysine + NAD+ <=> Enzyme N6-(lipoyl)lysine + NADH + H+ (R07618, EC 1.8.1.4). Catalysed by dihydrolipoyl dehydrogenase: pdhD (ABC2417), lpd (ABC2452), acoL (ABC2787).
- D-Lysine <=> 6-Amino-2-oxohexanoate. D-Lysine + 2-Oxo acid <=> 6-Amino-2-oxohexanoate + D-Amino acid (R02851, EC 2.6.1.21). Catalysed by D-alanine transaminase: dat (ABC2489).
- 4-Trimethylammoniobutanal => 4-Trimethylammoniobutanoate. 4-Trimethylammoniobutanal + NAD+ + H2O <=> 4-Trimethylammoniobutanoate + NADH + H+ (R03283, EC 1.2.1.3). Catalysed by aldehyde dehydrogenase (NAD+): dhaS (ABC0047), ABC1279.

Compounds on the reference map, across all species
Acetyl-CoA; 2-Oxoglutarate; Glycine; Succinate; L-Lysine; Thiamin diphosphate; Butanoyl-CoA; Acetoacetate; 2-Oxoadipate; Acetoacetyl-CoA; L-Pipecolate; 5-Aminopentanoate; N6-(L-1,3-Dicarboxypropyl)-L-lysine; (S)-2,3,4,5-Tetrahydropyridine-2-carboxylate; Carnitine; Glutarate; Glutaryl-CoA; D-Lysine; Crotonoyl-CoA; L-2-Aminoadipate; 5-Aminopentanamide; (R)-2-Hydroxyglutarate; (3S)-3,6-Diaminohexanoate; (S)-3-Hydroxybutanoyl-CoA; 4-Trimethylammoniobutanal; 4-Trimethylammoniobutanoate; (3S,5S)-3,5-Diaminohexanoate; Procollagen 5-hydroxy-L-lysine; (3S)-3-Hydroxy-N6,N6,N6-trimethyl-L-lysine; Cadaverine; Protein lysine; N6-Acetyl-L-lysine; 5-Acetamidopentanoate; (S)-2-Hydroxyglutarate; 6-Amino-2-oxohexanoate; 5-Oxopentanoate; 5-Phosphooxy-L-lysine; (S)-5-Amino-3-oxohexanoic acid; N6,N6,N6-Trimethyl-L-lysine; D-Lysopine; L-2-Aminoadipate 6-semialdehyde; Delta1-Piperideine-2-carboxylate; 5-(D-Galactosyloxy)-L-lysine-procollagen; (2R,5S)-2,5-Diaminohexanoate; L-3-Aminobutyryl-CoA; Protein N6-methyl-L-lysine; Protein N6,N6-dimethyl-L-lysine; Protein N6,N6,N6-trimethyl-L-lysine; 6-Acetamido-2-oxohexanoate; 2-Amino-5-oxohexanoate; [Dihydrolipoyllysine-residue succinyltransferase] S-glutaryldihydrolipoyllysine; 5-Aminopentanal; Enzyme N6-(lipoyl)lysine; Enzyme N6-(dihydrolipoyl)lysine; L-Hydroxylysine; 4-Carboxy-1-hydroxybutyryl-ThPP

Related pathways
- Citrate cycle (TCA cycle); Lysine biosynthesis; Penicillin and cephalosporin biosynthesis; Biotin metabolism
